Serratia fonticola 16a-1
========================

Carbohydrate-active enzymes of this genome, by CAZy family (locus or protein name [GenBank protein]).
Taxonomy ID: 47917
Lineage: cellular organisms; Bacteria; Pseudomonadati; Pseudomonadota; Gammaproteobacteria; Enterobacterales; Yersiniaceae; Serratia
Glycoside Hydrolases (GH) in 53 proteins; GlycosylTransferases (GT) in 39 proteins; Polysaccharide Lyases (PL) in 2 proteins; Carbohydrate Esterases (CE) in 2 proteins; Carbohydrate-Binding Modules (CBM) in 10 proteins

GH1 (5): ACOKXO_00795 [XQN56094.1]; ACOKXO_12350 [XQN53839.1]; ACOKXO_00340 [XQN56008.1]; ACOKXO_11465 [XQN58033.1]; ACOKXO_02530 [XQN56401.1]
GH2 (4): ACOKXO_13730 (fragment) [XQN54094.1]; ACOKXO_10340 (EbgA) [XQN57828.1]; ACOKXO_13735 (fragment) [XQN54095.1]; ACOKXO_10355 (fragment) [XQN57831.1]
GH3 (5): ACOKXO_12105 [XQN53794.1]; ACOKXO_10195 (NagZ) [XQN57799.1]; ACOKXO_07640 (BglX) [XQN57327.1]; ACOKXO_06400 [XQN57105.1]; ACOKXO_02635 [XQN56422.1]
GH4 (2): ACOKXO_15540 [XQN54417.1]; ACOKXO_22365 [XQN55668.1]
GH8 (2): ACOKXO_00930 (BcsZ) [XQN58136.1]; ACOKXO_08000 [XQN57396.1]
GH13 (3): ACOKXO_07705 (AmyA) [XQN57340.1]; ACOKXO_02640 (TreC) [XQN56423.1]; ACOKXO_00280 [XQN55996.1]
GH16 (1): ACOKXO_05295 [XQN56899.1]
GH18 (1): ACOKXO_13235 [XQN54005.1]
GH20 (2): ACOKXO_06970 [XQN57205.1]; ACOKXO_02660 [XQN56427.1]
GH23 (5): ACOKXO_20540 [XQN55328.1]; ACOKXO_10720 [XQN57899.1]; ACOKXO_20260 (MltC) [XQN55281.1]; ACOKXO_18190 (MltF) [XQN54904.1]; ACOKXO_03380 (SltY) [XQN58158.1]
GH23+CBM50+CBM50 (1): ACOKXO_04965 (MltD) [XQN56841.1]
GH24 (2): ACOKXO_04825 [XQN56819.1]; ACOKXO_10825 [XQN57919.1]
GH28 (1): ACOKXO_02765 [XQN56448.1]
GH31 (2): ACOKXO_18660 [XQN54989.1]; ACOKXO_17955 [XQN54859.1]
GH32 (1): ACOKXO_08050 [XQN57405.1]
GH36 (1): ACOKXO_00325 [XQN56005.1]
GH38 (1): ACOKXO_03120 (MngB) [XQN56508.1]
GH73 (1): ACOKXO_14735 (FlgJ) [XQN54277.1]
GH77 (1): ACOKXO_22560 (MalQ) [XQN55706.1]
GH102 (1): ACOKXO_19115 (MltA) [XQN55067.1]
GH103 (2): ACOKXO_13380 [XQN58282.1]; ACOKXO_04585 (MltB) [XQN56781.1]
GH123 (1): ACOKXO_12385 [XQN53846.1]
GH171 (1): ACOKXO_06390 [XQN57103.1]
GH186 (1): ACOKXO_09950 [XQN57751.1]
GT2 (10): ACOKXO_13695 [XQN54088.1]; ACOKXO_16015 [XQN54500.1]; ACOKXO_09955 (MdoH) [XQN57752.1]; ACOKXO_00920 (BcsA) [XQN56116.1]; ACOKXO_17930 [XQN54854.1]; ACOKXO_23460 [XQN55863.1]; ACOKXO_07980 (BcsA) [XQN57392.1]; ACOKXO_23420 [XQN55855.1]; ACOKXO_14190 [XQN54175.1]; ACOKXO_11015 (ArnC) [XQN57951.1]
GT4 (3): ACOKXO_23440 [XQN55859.1]; ACOKXO_23445 [XQN55860.1]; ACOKXO_23410 [XQN55853.1]
GT5 (1): ACOKXO_22620 (GlgA) [XQN55716.1]
GT9 (6): ACOKXO_23400 (RfaF) [XQN55851.1]; ACOKXO_23425 [XQN55856.1]; ACOKXO_23435 (RfaQ) [XQN55858.1]; ACOKXO_23450 [XQN55861.1]; ACOKXO_23405 (RfaC) [XQN55852.1]; ACOKXO_09375 (RfaQ) [XQN57648.1]
GT19 (1): ACOKXO_18925 (LpxB) [XQN55034.1]
GT26 (1): ACOKXO_01040 (WecG) [XQN56139.1]
GT28 (1): ACOKXO_03785 (MurG) [XQN56630.1]
GT30 (1): ACOKXO_23455 (WaaA) [XQN55862.1]
GT35 (3): ACOKXO_22615 (GlgP) [XQN55715.1]; ACOKXO_13760 [XQN54099.1]; ACOKXO_22565 (MalP) [XQN55707.1]
GT51 (4): ACOKXO_22465 (MrcA) [XQN55688.1]; ACOKXO_21005 (MtgA) [XQN55413.1]; ACOKXO_19035 (PbpC) [XQN55055.1]; ACOKXO_19875 (MrcB) [XQN55207.1]
GT56 (1): ACOKXO_01030 [XQN56137.1]
GT83 (1): ACOKXO_11030 (ArnT) [XQN57953.1]
GT84+GH189+GH94 (1): ACOKXO_16290 [XQN54551.1]
GT119 (2): ACOKXO_03780 (FtsW) [XQN56629.1]; ACOKXO_06730 (MrdB) [XQN57165.1]
GT120 (1): ACOKXO_01035 (WzyE) [XQN56138.1]
GT121 (2): ACOKXO_23415 [XQN55854.1]; ACOKXO_09370 [XQN57647.1]
PL9 (1): ACOKXO_16505 [XQN54593.1]
PL22 (1): ACOKXO_16515 [XQN54595.1]
CE9 (1): ACOKXO_06885 (NagA) [XQN57189.1]
CE11 (1): ACOKXO_03815 (LpxC) [XQN56636.1]
CBM34+GH13 (1): ACOKXO_05670 (MalZ) [XQN56970.1]
CBM41+CBM48+GH13 (1): ACOKXO_16130 (PulA) [XQN54522.1]
CBM48+GH13 (2): ACOKXO_22630 (GlgX) [XQN55718.1]; ACOKXO_22635 (GlgB) [XQN55719.1]
CBM50 (3): ACOKXO_13530 (MepM) [XQN54060.1]; ACOKXO_04285 (NlpD) [XQN56723.1]; ACOKXO_14355 (LysM) [XQN54208.1]
CBM50+CBM50 (1): ACOKXO_02025 (AmiB) [XQN56307.1]